EMBL GEMs Actinomyces ruminicola KPR 7B: Cell Envelope Biosynthesis
Organism: Actinomyces ruminicola KPR 7B
109 reactions and 32 genes.
The model file names no subsystems; reactions are grouped by the subsystem or pathway that their identifiers have in BiGG, VMH, KEGG or MetaCyc, so a group may be only a fragment of its pathway.

- Acetoacetyl-ACP + H+ + Nicotinamide adenine dinucleotide phosphate - reduced <=> (3R)-3-Hydroxyacyl-[acyl-carrier protein] + Nicotinamide adenine dinucleotide phosphate in the cytosol. 3-oxoacyl-[acyl-carrier-protein] reductase (n-C4:0) (EC 1.1.1.100), encoded by WP_092607766.1 or WP_092611875.1.
- (3R)-3-Hydroxyacyl-[acyl-carrier protein] => But-2-enoyl-[acyl-carrier protein] + H2O in the cytosol. 3-hydroxyacyl-[acyl-carrier-protein] dehydratase (n-C4:0) (EC 4.2.1.58), no gene assigned.
- But-2-enoyl-[acyl-carrier protein] + H+ + Nicotinamide adenine dinucleotide - reduced => Butyryl-ACP (n-C4:0ACP) + Nicotinamide adenine dinucleotide in the cytosol. Enoyl-[acyl-carrier-protein] reductase (NADH) (n-C4:0) (EC 2.3.1.-), no gene assigned.
- Butyryl-ACP (n-C4:0ACP) + H+ + Malonyl-[acyl-carrier protein] => 3-Oxohexanoyl-[acyl-carrier protein] + Acyl carrier protein + CO2 in the cytosol. 3-oxoacyl-[acyl-carrier-protein] synthase (n-C6:0) (EC 2.3.1.86), encoded by WP_092612118.1.
- 3-Oxohexanoyl-[acyl-carrier protein] + H+ + Nicotinamide adenine dinucleotide phosphate - reduced <=> (R)-3-Hydroxyhexanoyl-[acyl-carrier protein] + Nicotinamide adenine dinucleotide phosphate in the cytosol. 3-oxoacyl-[acyl-carrier-protein] reductase (n-C6:0) (EC 2.3.1.86), encoded by WP_092607766.1 or WP_092611875.1.
- (R)-3-Hydroxyhexanoyl-[acyl-carrier protein] => H2O + Trans-Hex-2-enoyl-[acyl-carrier protein] in the cytosol. 3-hydroxyacyl-[acyl-carrier-protein] dehydratase (n-C6:0) (EC 4.2.1.59), no gene assigned.
- H+ + Nicotinamide adenine dinucleotide phosphate - reduced + Trans-Hex-2-enoyl-[acyl-carrier protein] => Hexanoyl-ACP (n-C6:0ACP) + Nicotinamide adenine dinucleotide phosphate in the cytosol. Enoyl-[acyl-carrier-protein] reductase (NADPH) (n-C6:0) (EC 2.3.1.86), no gene assigned.
- H+ + Hexanoyl-ACP (n-C6:0ACP) + Malonyl-[acyl-carrier protein] => 3-Oxooctanoyl-[acyl-carrier protein] + Acyl carrier protein + CO2 in the cytosol. 3-oxoacyl-[acyl-carrier-protein] synthase (n-C8:0) (EC 2.3.1.86), encoded by WP_092612118.1.
- 3-Oxooctanoyl-[acyl-carrier protein] + H+ + Nicotinamide adenine dinucleotide phosphate - reduced <=> (R)-3-Hydroxyoctanoyl-[acyl-carrier protein] + Nicotinamide adenine dinucleotide phosphate in the cytosol. 3-oxoacyl-[acyl-carrier-protein] reductase (n-C8:0) (EC 2.3.1.86), encoded by WP_092607766.1 or WP_092611875.1.
- Acyl carrier protein + ATP + Tetradecanoate (n-C14:0) => AMP + Myristoyl-ACP (n-C14:0ACP) + Diphosphate in the cytosol. Acyl-[acyl-carrier-protein] synthetase (n-C14:0) (EC 6.2.1.20), encoded by WP_092532036.1.
- H+ + Malonyl-[acyl-carrier protein] + Myristoyl-ACP (n-C14:0ACP) => 3-Oxohexadecanoyl-[acyl-carrier protein] + Acyl carrier protein + CO2 in the cytosol. 3-oxoacyl-[acyl-carrier-protein] synthase (n-C16:0) (EC 2.3.1.86), encoded by WP_092612118.1.
- 3-Oxohexadecanoyl-[acyl-carrier protein] + H+ + Nicotinamide adenine dinucleotide phosphate - reduced <=> R-3-hydroxypalmitoyl-[acyl-carrier protein] + Nicotinamide adenine dinucleotide phosphate in the cytosol. 3-oxoacyl-[acyl-carrier-protein] reductase (n-C16:0) (EC 2.3.1.86), encoded by WP_092607766.1 or WP_092611875.1.
- R-3-hydroxypalmitoyl-[acyl-carrier protein] => H2O + Trans-Hexadec-2-enoyl-[acyl-carrier protein] in the cytosol. 3-hydroxyacyl-[acyl-carrier-protein] dehydratase (n-C16:0) (EC 4.2.1.59), no gene assigned.
- H+ + Nicotinamide adenine dinucleotide - reduced + Trans-Hexadec-2-enoyl-[acyl-carrier protein] => Nicotinamide adenine dinucleotide + Palmitoyl-ACP (n-C16:0ACP) in the cytosol. Enoyl-[acyl-carrier-protein] reductase (NADH) (n-C16:0) (EC 1.3.1.9), no gene assigned.
- H+ + Malonyl-[acyl-carrier protein] + Palmitoyl-ACP (n-C16:0ACP) => 3-Oxooctadecanoyl-[acyl-carrier protein] + Acyl carrier protein + CO2 in the cytosol. 3-oxoacyl-[acyl-carrier-protein] synthase (n-C18:0) (EC 2.3.1.41), encoded by WP_092612118.1.
- 3-Oxooctadecanoyl-[acyl-carrier protein] + H+ + Nicotinamide adenine dinucleotide phosphate - reduced <=> (R)-3-Hydroxyoctadecanoyl-[acyl-carrier protein] + Nicotinamide adenine dinucleotide phosphate in the cytosol. 3-oxoacyl-[acyl-carrier-protein] reductase (n-C18:0) (EC 1.1.1.100), encoded by WP_092607766.1 or WP_092611875.1.
- (R)-3-Hydroxyoctadecanoyl-[acyl-carrier protein] => H2O + Trans-octadec-2-enoyl-[acyl-carrier protein] in the cytosol. 3-hydroxyacyl-[acyl-carrier-protein] dehydratase (n-C18:0) (EC 4.2.1.61), no gene assigned.
- H+ + Nicotinamide adenine dinucleotide phosphate - reduced + Trans-octadec-2-enoyl-[acyl-carrier protein] => Nicotinamide adenine dinucleotide phosphate + Octadecanoyl-ACP (n-C18:0ACP) in the cytosol. Enoyl-[acyl-carrier-protein] reductase (NADPH) (n-C18:0) (EC 1.3.1.10), no gene assigned.
- Acyl carrier protein + ATP + Tetradecenoate (n-C14:1) => AMP + Diphosphate + Cis-tetradec-7-enoyl-[acyl-carrier protein] (n-C14:1) in the cytosol. Acyl-[acyl-carrier-protein] synthetase  (n-C14:1) (EC 6.2.1.20), encoded by WP_092532036.1.
- H+ + Malonyl-[acyl-carrier protein] + Cis-tetradec-7-enoyl-[acyl-carrier protein] (n-C14:1) => 3-oxo-cis-palm-9-eoyl-[acyl-carrier protein] + Acyl carrier protein + CO2 in the cytosol. 3-oxoacyl-[acyl-carrier-protein] synthase (n-C16:1) (EC 2.3.1.41), encoded by WP_092612118.1.
- 3-oxo-cis-palm-9-eoyl-[acyl-carrier protein] + H+ + Nicotinamide adenine dinucleotide phosphate - reduced => (R)-3-hydroxy-cis-palm-9-eoyl-[acyl-carrier protein] + Nicotinamide adenine dinucleotide phosphate in the cytosol. 3-oxoacyl-[acyl-carrier-protein] reductase (n-C16:1) (EC 1.1.1.100), encoded by WP_092607766.1 or WP_092611875.1.
- (R)-3-hydroxy-cis-palm-9-eoyl-[acyl-carrier protein] => H2O + Trans-3-cis-9-palmitoleoyl-[acyl-carrier protein] in the cytosol. 3-hydroxyacyl-[acyl-carrier-protein] dehydratase (n-C16:1) (EC 4.2.1.61), no gene assigned.
- H+ + Nicotinamide adenine dinucleotide - reduced + Trans-3-cis-9-palmitoleoyl-[acyl-carrier protein] => Cis-hexadec-9-enoyl-[acyl-carrier protein] (n-C16:1) + Nicotinamide adenine dinucleotide in the cytosol. Enoyl-[acyl-carrier-protein] reductase (NADH) (n-C16:1) (EC 1.3.1.9), no gene assigned.
- H+ + Cis-hexadec-9-enoyl-[acyl-carrier protein] (n-C16:1) + Malonyl-[acyl-carrier protein] => 3-oxo-cis-vacc-11-enoyl-[acyl-carrier protein] + Acyl carrier protein + CO2 in the cytosol. 3-oxoacyl-[acyl-carrier-protein] synthase (n-C18:1) (EC 2.3.1.179), encoded by WP_092612118.1.
- 3-oxo-cis-vacc-11-enoyl-[acyl-carrier protein] + H+ + Nicotinamide adenine dinucleotide phosphate - reduced => (R)-3-hydroxy-cis-vacc-11-enoyl-[acyl-carrier protein] + Nicotinamide adenine dinucleotide phosphate in the cytosol. 3-oxoacyl-[acyl-carrier-protein] reductase (n-C18:1) (EC 1.1.1.100), encoded by WP_092607766.1 or WP_092611875.1.
- (R)-3-hydroxy-cis-vacc-11-enoyl-[acyl-carrier protein] => H2O + Trans-3-cis-11-vacceoyl-[acyl-carrier protein] in the cytosol. 3-hydroxyacyl-[acyl-carrier-protein] dehydratase (n-C18:1) (EC 4.2.1.61), no gene assigned.
- H+ + Nicotinamide adenine dinucleotide - reduced + Trans-3-cis-11-vacceoyl-[acyl-carrier protein] => Nicotinamide adenine dinucleotide + Cis-octadec-11-enoyl-[acyl-carrier protein] (n-C18:1) in the cytosol. Enoyl-[acyl-carrier-protein] reductase (NADH) (n-C18:1) (EC 1.3.1.9), no gene assigned.
- Acyl carrier protein + ATP + Hexadecanoate (n-C16:0) => AMP + Palmitoyl-ACP (n-C16:0ACP) + Diphosphate in the cytosol. Acyl-[acyl-carrier-protein] synthetase  (n-C16:0) (EC 6.2.1.20), encoded by WP_092532036.1.
- Acyl carrier protein + ATP + Hexadecenoate (n-C16:1) => AMP + Cis-hexadec-9-enoyl-[acyl-carrier protein] (n-C16:1) + Diphosphate in the cytosol. Acyl-[acyl-carrier-protein] synthetase  (n-C16:1), encoded by WP_092532036.1.
- Acyl carrier protein + ATP + Octadecenoate (n-C18:1) => AMP + Cis-octadec-11-enoyl-[acyl-carrier protein] (n-C18:1) + Diphosphate in the cytosol. Acyl-[acyl-carrier-protein] synthetase  (n-C18:1), encoded by WP_092532036.1.
- Acyl carrier protein + ATP + Octadecanoate (n-C18:0) => AMP + Octadecanoyl-ACP (n-C18:0ACP) + Diphosphate in the cytosol. Acyl-[acyl-carrier-protein] synthetase  (n-C18:0) (EC 6.2.1.20), encoded by WP_092532036.1.
- Acyl carrier protein + ATP + Dodecanoate (n-C12:0) => AMP + Dodecanoyl-ACP (n-C12:0ACP) + Diphosphate in the cytosol. Acyl-[acyl-carrier-protein] synthetase  (n-C12:0) (EC 6.2.1.), encoded by WP_092532036.1.
- Dodecanoyl-ACP (n-C12:0ACP) + H+ + Malonyl-[acyl-carrier protein] => 3-Oxotetradecanoyl-[acyl-carrier protein] + Acyl carrier protein + CO2 in the cytosol. 3-oxoacyl-[acyl-carrier-protein] synthase (n-C14:0) (EC 2.3.1.86), encoded by WP_092612118.1.
- 3-Oxotetradecanoyl-[acyl-carrier protein] + H+ + Nicotinamide adenine dinucleotide phosphate - reduced <=> (R)-3-Hydroxytetradecanoyl-[acyl-carrier protein] + Nicotinamide adenine dinucleotide phosphate in the cytosol. 3-oxoacyl-[acyl-carrier-protein] reductase (n-C14:0) (EC 2.3.1.86), encoded by WP_092607766.1 or WP_092611875.1.
- Acyl carrier protein + ATP + Decanoate (n-C10:0) => AMP + Decanoyl-ACP (n-C10:0ACP) + Diphosphate in the cytosol. Acyl-[acyl-carrier-protein] synthetase  (n-C10:0) (EC 6.2.1.20), encoded by WP_092532036.1.
- Decanoyl-ACP (n-C10:0ACP) + H+ + Malonyl-[acyl-carrier protein] => 3-Oxododecanoyl-[acyl-carrier protein] + Acyl carrier protein + CO2 in the cytosol. 3-oxoacyl-[acyl-carrier-protein] synthase (n-C12:0) (EC 2.3.1.86), encoded by WP_092612118.1.
- 3-Oxododecanoyl-[acyl-carrier protein] + H+ + Nicotinamide adenine dinucleotide phosphate - reduced <=> (R)-3-Hydroxydodecanoyl-[acyl-carrier protein] + Nicotinamide adenine dinucleotide phosphate in the cytosol. 3-oxoacyl-[acyl-carrier-protein] reductase (n-C12:0) (EC 2.3.1.86), encoded by WP_092607766.1 or WP_092611875.1.
- (R)-3-Hydroxydodecanoyl-[acyl-carrier protein] => H2O + Trans-Dodec-2-enoyl-[acyl-carrier protein] in the cytosol. 3-hydroxyacyl-[acyl-carrier-protein] dehydratase (n-C12:0) (EC 4.2.1.59), no gene assigned.
- H+ + Nicotinamide adenine dinucleotide phosphate - reduced + Trans-Dodec-2-enoyl-[acyl-carrier protein] => Dodecanoyl-ACP (n-C12:0ACP) + Nicotinamide adenine dinucleotide phosphate in the cytosol. Enoyl-[acyl-carrier-protein] reductase (NADPH) (n-C12:0) (EC 2.3.1.86), no gene assigned.
- Acyl carrier protein + ATP + Octanoate (n-C8:0) => AMP + Octanoyl-ACP (n-C8:0ACP) + Diphosphate in the cytosol. Acyl-[acyl-carrier-protein] synthetase  (n-C8:0) (EC 6.2.1.), encoded by WP_092532036.1.
- H+ + Malonyl-[acyl-carrier protein] + Octanoyl-ACP (n-C8:0ACP) => 3-Oxodecanoyl-[acyl-carrier protein] + Acyl carrier protein + CO2 in the cytosol. 3-oxoacyl-[acyl-carrier-protein] synthase (n-C10:0) (EC 2.3.1.86), encoded by WP_092612118.1.
- 3-Oxodecanoyl-[acyl-carrier protein] + H+ + Nicotinamide adenine dinucleotide phosphate - reduced <=> (R)-3-Hydroxydecanoyl-[acyl-carrier protein] + Nicotinamide adenine dinucleotide phosphate in the cytosol. 3-oxoacyl-[acyl-carrier-protein] reductase (n-C10:0) (EC 2.3.1.86), encoded by WP_092607766.1 or WP_092611875.1.
- (R)-3-Hydroxydecanoyl-[acyl-carrier protein] => H2O + Trans-Dec-2-enoyl-[acyl-carrier protein] in the cytosol. 3-hydroxyacyl-[acyl-carrier-protein] dehydratase (n-C10:0) (EC 4.2.1.59), no gene assigned.
- Trans-Dec-2-enoyl-[acyl-carrier protein] <=> Cis-dec-3-enoyl-[acyl-carrier protein] (n-C10:1) in the cytosol. Trans-2-decenoyl-ACP isomerase, no gene assigned.
- Cis-dec-3-enoyl-[acyl-carrier protein] (n-C10:1) + H+ + Malonyl-[acyl-carrier protein] => 3-oxo-cis-dodec-5-enoyl-[acyl-carrier protein] + Acyl carrier protein + CO2 in the cytosol. 3-oxoacyl-[acyl-carrier-protein] synthase (n-C12:1) (EC 2.3.1.41), encoded by WP_092612118.1.
- 3-oxo-cis-dodec-5-enoyl-[acyl-carrier protein] + H+ + Nicotinamide adenine dinucleotide phosphate - reduced => (R)-3-hydroxy-cis-dodec-5-enoyl-[acyl-carrier protein] + Nicotinamide adenine dinucleotide phosphate in the cytosol. 3-oxoacyl-[acyl-carrier-protein] reductase (n-C12:1) (EC 1.1.1.100), encoded by WP_092607766.1 or WP_092611875.1.
- (R)-3-hydroxy-cis-dodec-5-enoyl-[acyl-carrier protein] => H2O + Trans-3-cis-5-dodecenoyl-[acyl-carrier protein] in the cytosol. 3-hydroxyacyl-[acyl-carrier-protein] dehydratase (n-C12:1) (EC 4.2.1.61), no gene assigned.
- H+ + Nicotinamide adenine dinucleotide - reduced + Trans-3-cis-5-dodecenoyl-[acyl-carrier protein] => Cis-dodec-5-enoyl-[acyl-carrier protein] (n-C12:1) + Nicotinamide adenine dinucleotide in the cytosol. Enoyl-[acyl-carrier-protein] reductase (NADH) (n-C12:1) (EC 1.3.1.9), no gene assigned.
- Cis-dodec-5-enoyl-[acyl-carrier protein] (n-C12:1) + H+ + Malonyl-[acyl-carrier protein] => 3-oxo-cis-myristol-7-eoyl-[acyl-carrier protein] + Acyl carrier protein + CO2 in the cytosol. 3-oxoacyl-[acyl-carrier-protein] synthase (n-C14:1) (EC 2.3.1.41), encoded by WP_092612118.1.
- 3-oxo-cis-myristol-7-eoyl-[acyl-carrier protein] + H+ + Nicotinamide adenine dinucleotide phosphate - reduced => (R)-3-hydroxy-cis-myristol-7-eoyl-[acyl-carrier protein] + Nicotinamide adenine dinucleotide phosphate in the cytosol. 3-oxoacyl-[acyl-carrier-protein] reductase (n-C14:1) (EC 1.1.1.100), encoded by WP_092607766.1 or WP_092611875.1.
- (R)-3-hydroxy-cis-myristol-7-eoyl-[acyl-carrier protein] => H2O + Trans-3-cis-7-myristoleoyl-[acyl-carrier protein] in the cytosol. 3-hydroxyacyl-[acyl-carrier-protein] dehydratase (n-C14:1) (EC 4.2.1.61), no gene assigned.
- H+ + Nicotinamide adenine dinucleotide - reduced + Trans-3-cis-7-myristoleoyl-[acyl-carrier protein] => Nicotinamide adenine dinucleotide + Cis-tetradec-7-enoyl-[acyl-carrier protein] (n-C14:1) in the cytosol. Enoyl-[acyl-carrier-protein] reductase (NADH) (n-C14:1) (EC 1.3.1.9), no gene assigned.
- 2 D-Alanine + ATP <=> ADP + D-Alanyl-D-alanine + H+ + Phosphate in the cytosol. D-alanine-D-alanine ligase (reversible) (EC 6.3.2.4), encoded by WP_092610296.1 or WP_092613120.1.
- D-Alanyl-D-alanine + ATP + UDP-N-acetylmuramoyl-L-alanyl-D-gamma-glutamyl-meso-2,6-diaminopimelate => ADP + H+ + Phosphate + UDP-N-acetylmuramoyl-L-alanyl-D-glutamyl-meso-2,6-diaminopimeloyl-D-alanyl-D-alanine in the cytosol. UDP-N-acetylmuramoyl-L-alanyl-D-glutamyl-meso-2,6-diaminopimeloyl-D-alanyl-D-alanine synthetase (EC 6.3.2.10), encoded by WP_092608638.1.
- Undecaprenyl phosphate + UDP-N-acetylmuramoyl-L-alanyl-D-glutamyl-meso-2,6-diaminopimeloyl-D-alanyl-D-alanine => Undecaprenyl-diphospho-N-acetylmuramoyl-L-alanyl-D-glutamyl-meso-2,6-diaminopimeloyl-D-alanyl-D-alanine + UMP in the cytosol. Phospho-N-acetylmuramoyl-pentapeptide-transferase (meso-2,6-diaminopimelate) (EC 2.7.8.13), encoded by WP_092608279.1.
- UDP-N-acetyl-D-glucosamine + Undecaprenyl-diphospho-N-acetylmuramoyl-L-alanyl-D-glutamyl-meso-2,6-diaminopimeloyl-D-alanyl-D-alanine => H+ + Undecaprenyl-diphospho-N-acetylmuramoyl-(N-acetylglucosamine)-L-ala-D-glu-meso-2,6-diaminopimeloyl-D-ala-D-ala + UDP in the cytosol. UDP-N-acetylglucosamine-N-acetylmuramyl-(pentapeptide)pyrophosphoryl-undecaprenol N-acetylglucosamine transferase (EC 2.4.1.227), encoded by WP_092608270.1.
- ATP [cytosol] + Coenzyme A [cytosol] + Decanoate (n-C10:0) [periplasm] + H+ [periplasm] => AMP [cytosol] + Decanoyl-CoA (n-C10:0CoA) [cytosol] + H+ [cytosol] + Diphosphate [cytosol]. Fatty-acid-CoA ligase (decanoate transport via vectoral Co-A coupling), encoded by WP_092608303.1.
- Decanoyl-CoA (n-C10:0CoA) + H2O => Coenzyme A + Decanoate (n-C10:0) + H+ in the cytosol. Fatty-acid-CoA thioesterase (decanoate) (EC 3.1.2.2), encoded by WP_092610446.1.
- ATP [cytosol] + Coenzyme A [cytosol] + Dodecanoate (n-C12:0) [periplasm] + H+ [periplasm] => AMP [cytosol] + Dodecanoyl-CoA (n-C12:0CoA) [cytosol] + H+ [cytosol] + Diphosphate [cytosol]. Fatty-acid-CoA ligase (dodecanoate transport via vectoral Co-A coupling), encoded by WP_092608303.1.
- Dodecanoyl-CoA (n-C12:0CoA) + H2O => Coenzyme A + Dodecanoate (n-C12:0) + H+ in the cytosol. Fatty-acid-CoA thioesterase (dodecanoate) (EC 3.1.2.2), encoded by WP_092610446.1.
- ATP [cytosol] + Coenzyme A [cytosol] + H+ [periplasm] + Tetradecanoate (n-C14:0) [periplasm] => AMP [cytosol] + H+ [cytosol] + Diphosphate [cytosol] + Tetradecanoyl-CoA (n-C14:0CoA) [cytosol]. Fatty-acid-CoA ligase (tetradecanoate transport via vectoral Co-A coupling), encoded by WP_092608303.1.
- H2O + Tetradecanoyl-CoA (n-C14:0CoA) => Coenzyme A + H+ + Tetradecanoate (n-C14:0) in the cytosol. Fatty-acid-CoA thioesterase (tetradecanoate) (EC 3.1.2.2), encoded by WP_092610446.1.
- ATP [cytosol] + Coenzyme A [cytosol] + H+ [periplasm] + Tetradecenoate (n-C14:1) [periplasm] => AMP [cytosol] + H+ [cytosol] + Diphosphate [cytosol] + Tetradecenoyl-CoA (n-C14:1CoA) [cytosol]. Fatty-acid-CoA ligase (tetradecenoate transport via vectoral Co-A coupling), encoded by WP_092608303.1.
- H2O + Tetradecenoyl-CoA (n-C14:1CoA) => Coenzyme A + H+ + Tetradecenoate (n-C14:1) in the cytosol. Fatty-acid-CoA thioesterase (tetradecenoate), encoded by WP_092610446.1.
- ATP [cytosol] + Coenzyme A [cytosol] + H+ [periplasm] + Hexadecanoate (n-C16:0) [periplasm] => AMP [cytosol] + H+ [cytosol] + Palmitoyl-CoA (n-C16:0CoA) [cytosol] + Diphosphate [cytosol]. Fatty-acid-CoA ligase (hexadecanoate transport via vectoral Co-A coupling), encoded by WP_092608303.1.
- H2O + Palmitoyl-CoA (n-C16:0CoA) => Coenzyme A + H+ + Hexadecanoate (n-C16:0) in the cytosol. Fatty-acid-CoA thioesterase (hexadecanoate) (EC 3.1.2.22), encoded by WP_092610446.1.
- ATP [cytosol] + Coenzyme A [cytosol] + H+ [periplasm] + Hexadecenoate (n-C16:1) [periplasm] => AMP [cytosol] + H+ [cytosol] + Hexadecenoyl-CoA (n-C16:1CoA) [cytosol] + Diphosphate [cytosol]. Fatty-acid-CoA ligase (hexadecenoate transport via vectoral Co-A coupling), encoded by WP_092608303.1.
- H2O + Hexadecenoyl-CoA (n-C16:1CoA) => Coenzyme A + H+ + Hexadecenoate (n-C16:1) in the cytosol. Fatty-acid-CoA thioesterase (hexadecenoate), encoded by WP_092610446.1.
- ATP [cytosol] + Coenzyme A [cytosol] + H+ [periplasm] + Octadecanoate (n-C18:0) [periplasm] => AMP [cytosol] + H+ [cytosol] + Diphosphate [cytosol] + Stearoyl-CoA (n-C18:0CoA) [cytosol]. Fatty-acid-CoA ligase (octadecanoate transport via vectoral Co-A coupling), encoded by WP_092608303.1.
- H2O + Stearoyl-CoA (n-C18:0CoA) => Coenzyme A + H+ + Octadecanoate (n-C18:0) in the cytosol. Fatty-acid-CoA thioesterase (octadecanoate) (EC 3.1.2.2), encoded by WP_092610446.1.
- ATP [cytosol] + Coenzyme A [cytosol] + H+ [periplasm] + Octadecenoate (n-C18:1) [periplasm] => AMP [cytosol] + H+ [cytosol] + Octadecenoyl-CoA (n-C18:1CoA) [cytosol] + Diphosphate [cytosol]. Fatty-acid-CoA ligase (octadecenoate transport via vectoral Co-A coupling), encoded by WP_092608303.1.
- H2O + Octadecenoyl-CoA (n-C18:1CoA) => Coenzyme A + H+ + Octadecenoate (n-C18:1) in the cytosol. Fatty-acid-CoA thioesterase (octadecenoate), encoded by WP_092610446.1.
- ATP [cytosol] + Coenzyme A [cytosol] + H+ [periplasm] + Hexanoate (n-C6:0) [periplasm] => AMP [cytosol] + H+ [cytosol] + Hexanoyl-CoA (n-C6:0CoA) [cytosol] + Diphosphate [cytosol]. Fatty-acid-CoA ligase (hexanoate transport via vectoral Co-A coupling), encoded by WP_092608303.1.
- H2O + Hexanoyl-CoA (n-C6:0CoA) => Coenzyme A + H+ + Hexanoate (n-C6:0) in the cytosol. Fatty-acid-CoA thioesterase (hexanoate), encoded by WP_092610446.1.
- ATP [cytosol] + Coenzyme A [cytosol] + H+ [periplasm] + Octanoate (n-C8:0) [periplasm] => AMP [cytosol] + H+ [cytosol] + Octanoyl-CoA (n-C8:0CoA) [cytosol] + Diphosphate [cytosol]. Fatty-acid-CoA ligase (octanoate transport via vectoral Co-A coupling), encoded by WP_092608303.1.
- H2O + Octanoyl-CoA (n-C8:0CoA) => Coenzyme A + H+ + Octanoate (n-C8:0) in the cytosol. Fatty-acid-CoA thioesterase (octanoate), encoded by WP_092610446.1.
- Acetyl-CoA + D-Glucosamine 1-phosphate => N-Acetyl-D-glucosamine 1-phosphate + Coenzyme A + H+ in the cytosol. Glucosamine-1-phosphate N-acetyltransferase (EC 2.3.1.157), encoded by WP_092610832.1.
- N-Acetyl-D-glucosamine 1-phosphate + H+ + UTP => Diphosphate + UDP-N-acetyl-D-glucosamine in the cytosol. UDP-N-acetylglucosamine diphosphorylase (EC 2.7.7.23), encoded by WP_092610832.1.
- Phosphoenolpyruvate + UDP-N-acetyl-D-glucosamine => Phosphate + UDP-N-acetyl-3-O-(1-carboxyvinyl)-D-glucosamine in the cytosol. UDP-N-acetylglucosamine 1-carboxyvinyltransferase (EC 2.5.1.7), encoded by WP_092610310.1.
- H+ + Nicotinamide adenine dinucleotide phosphate - reduced + UDP-N-acetyl-3-O-(1-carboxyvinyl)-D-glucosamine => Nicotinamide adenine dinucleotide phosphate + UDP-N-acetylmuramate in the cytosol. UDP-N-acetylenolpyruvoylglucosamine reductase (EC 1.3.1.98), encoded by WP_092611905.1.
- L-Alanine + ATP + UDP-N-acetylmuramate => ADP + H+ + Phosphate + UDP-N-acetylmuramoyl-L-alanine in the cytosol. UDP-N-acetylmuramoyl-L-alanine synthetase (EC 6.3.2.8), encoded by WP_092608635.1.
- ATP + D-Glutamate + UDP-N-acetylmuramoyl-L-alanine => ADP + H+ + Phosphate + UDP-N-acetylmuramoyl-L-alanyl-D-glutamate in the cytosol. UDP-N-acetylmuramoyl-L-alanyl-D-glutamate synthetase (EC 6.3.2.9), encoded by WP_092608276.1.
- Meso-2,6-Diaminoheptanedioate + ATP + UDP-N-acetylmuramoyl-L-alanyl-D-glutamate => ADP + H+ + Phosphate + UDP-N-acetylmuramoyl-L-alanyl-D-gamma-glutamyl-meso-2,6-diaminopimelate in the cytosol. UDP-N-acetylmuramoyl-L-alanyl-D-glutamyl-meso-2,6-diaminopimelate synthetase (EC 6.3.2.13), encoded by WP_092607155.1 or WP_092608282.1.
- CTP + D-Glucose 1-phosphate + H+ <=> Diphosphate + CDP-glucose in the cytosol. Alpha-D-glucose cytidylyltransferase (EC 2.7.7.33), no gene assigned.
- CDP-glucose => H2O + CDP-4-dehydro-6-deoxy-D-glucose in the cytosol. CDP glucose 4 6 dehydratase (EC 4.2.1.45), no gene assigned.
- H+ + Nicotinamide adenine dinucleotide - reduced + CDP-4-dehydro-6-deoxy-D-glucose => H2O + Nicotinamide adenine dinucleotide + CDP-4-dehydro-3-6-dideoxy-D-glucose in the cytosol. CDP 4 dehydro 6 deoxyglucose reductase, no gene assigned.
- H+ + Nicotinamide adenine dinucleotide - reduced + CDP-4-dehydro-3-6-dideoxy-D-glucose => Nicotinamide adenine dinucleotide + CDP-abequose in the cytosol. CDP abequose synthase, no gene assigned.
- CDP-abequose + Undecaprenyl diphosphate galactose-rhamnose-mannose => CDP + H+ + Undecaprenyl diphosphate galactose-rhamnose-mannose-abequose in the cytosol. Abequosyl transferase, no gene assigned.
- Acetyl-CoA + Undecaprenyl diphosphate galactose-rhamnose-mannose-abequose => Coenzyme A + Undecaprenyl diphosphate galactose-rhamnose-mannose-abequose-acetyl in the cytosol. O-antigen Acetyl-Transferase, no gene assigned.
- DTTP + D-Glucose 1-phosphate + H+ => DTDPglucose + Diphosphate in the cytosol. Glucose-1-phosphate thymidylyltransferase (EC 2.7.7.24), encoded by WP_092607501.1 or WP_092611792.1.
- DTDPglucose => DTDP-4-dehydro-6-deoxy-D-glucose + H2O in the cytosol. DTDPglucose 4,6-dehydratase (EC 4.2.1.46), encoded by WP_092607504.1 or WP_092607516.1.
- DTDP-4-dehydro-6-deoxy-D-glucose => DTDP-4-dehydro-6-deoxy-L-mannose in the cytosol. DTDP-4-dehydrorhamnose 3,5-epimerase (EC 5.1.3.13), no gene assigned.
- DTDP-4-dehydro-6-deoxy-L-mannose + H+ + Nicotinamide adenine dinucleotide phosphate - reduced => DTDP-L-rhamnose + Nicotinamide adenine dinucleotide phosphate in the cytosol. DTDP-4-dehydrorhamnose reductase (EC 1.1.1.133), encoded by WP_092611795.1.
- DTDP-L-rhamnose + Undecaprenyl diphosphate galactose => DTDP + H+ + Undecaprenyl diphosphate galactose-rhamnose in the cytosol. Rhamnosyl transferase, no gene assigned.
- GDP-D-mannose + Undecaprenyl diphosphate galactose-rhamnose => GDP + H+ + Undecaprenyl diphosphate galactose-rhamnose-mannose in the cytosol. Mannosyl transferase, no gene assigned.
- D-Glucose 1-phosphate + H+ + UTP => Diphosphate + UDPglucose in the cytosol. UTP-glucose-1-phosphate uridylyltransferase (irreversible) (EC 2.7.7.9), encoded by WP_092608872.1.
- H2O + 2 Nicotinamide adenine dinucleotide + UDPglucose => 3 H+ + 2 Nicotinamide adenine dinucleotide - reduced + UDP-D-glucuronate in the cytosol. UDPglucose 6-dehydrogenase (EC 1.1.1.22), encoded by WP_092607531.1 or WP_092611801.1.
- D-Fructose 6-phosphate + L-Glutamine => D-Glucosamine 6-phosphate + L-Glutamate in the cytosol. Glutamine-fructose-6-phosphate transaminase (EC 2.6.1.16), encoded by WP_092606769.1 or WP_092607953.1.
- D-Glucosamine 1-phosphate <=> D-Glucosamine 6-phosphate in the cytosol. Phosphoglucosamine mutase (EC 5.4.2.10), no gene assigned.
- D-Glutamate <=> L-Glutamate in the cytosol. Glutamate racemase (EC 5.1.1.3), encoded by WP_092612472.1.
- GDP + H+ + D-Mannose 1-phosphate => GDP-D-mannose + Phosphate in the cytosol. Mannose-1-phosphate guanylyltransferase (GDP) (EC 2.7.7.22), encoded by WP_092612047.1.
- H2O + 1D-myo-Inositol 1-phosphate => Myo-Inositol + Phosphate in the cytosol. Myo-inositol 1-phosphatase (EC 3.1.3.25), no gene assigned.
- 2 Undecaprenyl-diphospho-N-acetylmuramoyl-(N-acetylglucosamine)-L-ala-D-glu-meso-2,6-diaminopimeloyl-D-ala-D-ala => 2 H+ + Two linked disacharide pentapeptide murein units (uncrosslinked, middle of chain) + 2 Undecaprenyl diphosphate in the extracellular space. Murein polymerizing transglycosylase, encoded by WP_092607304.1.
- Two linked disacharide pentapeptide murein units (uncrosslinked, middle of chain) => D-Alanine + Two disacharide linked murein units, pentapeptide crosslinked tetrapeptide (A2pm->D-ala) (middle of chain) in the extracellular space. Murein crosslinking transpeptidase 1A:(A2pm->D-ala) (periplasm), encoded by WP_092607304.1.
- Two linked disacharide pentapeptide murein units (uncrosslinked, middle of chain) => D-Alanyl-D-alanine + Two disacharide linked murein units, pentapeptide corsslinked tripeptide (A2pm->A2pm) (middle of chain) in the extracellular space. Murein crosslinking transpeptidase 1B:(A2pm->A2pm) (periplasm), encoded by WP_092607304.1.
- Two linked disacharide pentapeptide murein units (uncrosslinked, middle of chain) + Undecaprenyl-diphospho-N-acetylmuramoyl-(N-acetylglucosamine)-L-ala-D-glu-meso-2,6-diaminopimeloyl-D-ala-D-ala => H+ + Three linked disacharide pentapeptide murein units (uncrosslinked, middle of chain) + Undecaprenyl diphosphate in the extracellular space. Murein polymerizing transglycosylase 2 (three linked units), encoded by WP_092607304.1.
- Three linked disacharide pentapeptide murein units (uncrosslinked, middle of chain) => 2 D-Alanine + Three disacharide linked murein units (pentapeptide crosslinked tetrapeptide (A2pm->D-ala) tetrapeptide corsslinked tetrapeptide (A2pm->D-ala)) (middle of chain) in the extracellular space. Murein crosslinking transpeptidase 1A:(A2pm->D-ala) (periplasm), encoded by WP_092607304.1.
- H2O + Undecaprenyl diphosphate => H+ + Phosphate + Undecaprenyl phosphate in the cytosol. Undecaprenyl-diphosphatase, encoded by WP_092534837.1.
- 2 H+ + Undecaprenyl phosphate + UDPgalactose => UMP + Undecaprenyl diphosphate galactose in the cytosol. Undecaprenol-phosphate galactosephosphotransferase, no gene assigned.